# Glycerophospholipid metabolism - Sphingomonas paeninsulae
KEGG pathway spha00564
Organism: Sphingomonas paeninsulae (Prokaryotes > Bacteria > Alphaproteobacteria > Sphingomonas)
The steps and any description are KEGG's general ones. This genome's genes are matched to them by orthology.
Class: Metabolism > Lipid metabolism

Phosphatidylethanolamine (PE) biosynthesis, PA => PS => PE (module M00093, complete in this genome):
1) Phosphatidate => CDP-diacylglycerol. CTP + Phosphatidate <=> Diphosphate + CDP-diacylglycerol (R01799, EC 2.7.7.41). Catalysed by phosphatidate cytidylyltransferase: D3Y57_06065.
2) CDP-diacylglycerol => Phosphatidylserine. CDP-diacylglycerol + L-Serine <=> CMP + Phosphatidylserine (R01800, EC 2.7.8.8). Catalysed by CDP-diacylglycerol---serine O-phosphatidyltransferase: D3Y57_06035.
3) Phosphatidylserine => Phosphatidylethanolamine. Phosphatidylserine <=> Phosphatidylethanolamine + CO2 (R02055, EC 4.1.1.65). Catalysed by phosphatidylserine decarboxylase: D3Y57_06030.

Further reactions:
  1,2-Diacyl-sn-glycerol => Diacylglycerylhomoserine. 1,2-Diacyl-sn-glycerol + S-Adenosyl-L-methionine <=> Diacylglycerylhomoserine + 5'-Methylthioadenosine (R09072). Catalysed by S-adenosylmethionine-diacylglycerol 3-amino-3-carboxypropyl transferase: D3Y57_08340.
  Diacylglycerylhomoserine => Diacylglyceryl-N,N,N-trimethylhomoserine. Diacylglycerylhomoserine + 3 S-Adenosyl-L-methionine <=> Diacylglyceryl-N,N,N-trimethylhomoserine + 3 S-Adenosyl-L-homocysteine (R09073). Catalysed by S-adenosylmethionine-diacylgycerolhomoserine-N-methlytransferase: D3Y57_08335.
  sn-Glycero-3-phosphocholine => sn-Glycerol 3-phosphate + Choline. sn-Glycero-3-phosphocholine + H2O <=> Choline + sn-Glycerol 3-phosphate (R01030, EC 3.1.4.46). Catalysed by glycerophosphoryl diester phosphodiesterase: D3Y57_10235.
  sn-Glycerol 3-phosphate <=> Glycerone phosphate. sn-Glycerol 3-phosphate + NAD+ <=> Glycerone phosphate + NADH + H+ (R00842, EC 1.1.1.94). Catalysed by glycerol-3-phosphate dehydrogenase (NAD(P)+): D3Y57_12185.
  1-Acyl-sn-glycerol 3-phosphate => Phosphatidate. Phosphatidate + CoA <=> 1-Acyl-sn-glycerol 3-phosphate + Acyl-CoA (R02241, EC 2.3.1.51). Catalysed by 1-acyl-sn-glycerol-3-phosphate acyltransferase: D3Y57_12495.
  sn-Glycerol 3-phosphate <=> Glycerone phosphate. sn-Glycerol 3-phosphate + NADP+ <=> Glycerone phosphate + NADPH + H+ (R00844, EC 1.1.1.94). Catalysed by glycerol-3-phosphate dehydrogenase (NAD(P)+): D3Y57_12185.
  sn-Glycerol 3-phosphate <=> Glycerone phosphate. sn-Glycerol 3-phosphate + FAD <=> Glycerone phosphate + FADH2 (R00848, EC 1.1.5.3). Catalysed by glycerol-3-phosphate dehydrogenase: D3Y57_16575.
  sn-Glycerol 3-phosphate => 1-Acyl-sn-glycerol 3-phosphate. Acyl phosphate + sn-Glycerol 3-phosphate <=> 1-Acyl-sn-glycerol 3-phosphate + Orthophosphate (R12241, EC 2.3.1.275). Catalysed by acyl phosphate:glycerol-3-phosphate acyltransferase: plsY (D3Y57_08320).
  sn-Glycero-3-phosphoethanolamine => Ethanolamine + sn-Glycerol 3-phosphate. sn-Glycero-3-phosphoethanolamine + H2O <=> Ethanolamine + sn-Glycerol 3-phosphate (R01470, EC 3.1.4.46). Catalysed by glycerophosphoryl diester phosphodiesterase: D3Y57_10235.
  2-Acyl-sn-glycero-3-phosphoethanolamine => Phosphatidylethanolamine. Acyl-[acyl-carrier protein] + 2-Acyl-sn-glycero-3-phosphoethanolamine <=> Acyl-carrier protein + Phosphatidylethanolamine (R04864, EC 2.3.1.40). Catalysed by acyl-[acyl-carrier-protein]-phospholipid O-acyltransferase / long-chain-fatty-acid--[acyl-carrier-protein] ligase: D3Y57_06150.
  CDP-diacylglycerol => Phosphatidate. CDP-diacylglycerol + H2O <=> CMP + Phosphatidate (R01797, EC 3.6.1.26). Catalysed by CDP-diacylglycerol pyrophosphatase: D3Y57_19345.
  CDP-diacylglycerol => Phosphatidylglycerophosphate. CDP-diacylglycerol + sn-Glycerol 3-phosphate <=> CMP + Phosphatidylglycerophosphate (R01801, EC 2.7.8.5). Catalysed by CDP-diacylglycerol---glycerol-3-phosphate 3-phosphatidyltransferase: pgsA (D3Y57_17225).
  Phosphatidylglycerol => Cardiolipin. 2 Phosphatidylglycerol <=> Cardiolipin + Glycerol (R07390, EC 2.7.8.-). Catalysed by cardiolipin synthase A/B: cls (D3Y57_06110).

Other genes on the map:
  D3Y57_16505: alpha/beta hydrolase [K01048; EC 3.1.1.5]

Modules complete in this genome:
  Phosphatidylethanolamine (PE) biosynthesis, PA => PS => PE (M00093)
